Pathway: Acarbose and validamycin biosynthesis - Dolichospermum compactum
KEGG pathway dcm00525
Organism: Dolichospermum compactum (Prokaryotes > Bacteria > Cyanobacteriota > Dolichospermum)
Genes are placed on KEGG's reference pathway by orthology. The organism may not use every step.
Only part of this genome's gene assignments is listed here.
Class: Metabolism > Biosynthesis of other secondary metabolites

Reactions
- D-Glucose 1-phosphate => dTDP-glucose. dTTP + D-Glucose 1-phosphate <=> Diphosphate + dTDP-glucose (R02328, EC 2.7.7.24). Catalysed by glucose-1-phosphate thymidylyltransferase: NIES806_16780.
- dTDP-glucose => dTDP-4-oxo-6-deoxy-D-glucose. dTDP-glucose <=> dTDP-4-oxo-6-deoxy-D-glucose + H2O (R06513, EC 4.2.1.46). Catalysed by dTDP-glucose 4,6-dehydratase: NIES806_22310.
